NAD(+) biosynthesis in Aliidiomarina soli

Class: Cofactor biosynthesis. Proteins placed by automatic annotation (unreviewed entries).

Sub-pathway: deamido-NAD(+) from nicotinate D-ribonucleotide
Step 1 of 1: nicotinate-nucleotide adenylyltransferase (EC 2.7.7.18). Genes: nadD (CWE14_00640, A0A432WLI7)
  nicotinate beta-D-ribonucleotide + ATP + H(+) = deamido-NAD(+) + diphosphate [RHEA:22860]

Sub-pathway: NAD(+) from deamido-NAD(+) (L-Gln route)
Step 1 of 1: NAD(+) synthase (glutamine-hydrolyzing) (EC 6.3.5.1). Genes: nadE (CWE14_12465, A0A432WEL2)
  deamido-NAD(+) + L-glutamine + ATP + H2O = L-glutamate + AMP + diphosphate + NAD(+) + H(+) [RHEA:24384]

Sub-pathway: iminoaspartate from L-aspartate (oxidase route)
Step 1 of 1: L-aspartate oxidase (EC 1.4.3.16). Genes: CWE14_01655 (A0A432WMX0)
  L-aspartate + O2 = iminosuccinate + H2O2 [RHEA:25876]

Sub-pathway: quinolinate from iminoaspartate
Step 1 of 1: quinolinate synthase (EC 2.5.1.72). Genes: nadA (CWE14_13020, A0A432WD04)
  iminosuccinate + dihydroxyacetone phosphate = quinolinate + phosphate + 2 H2O + H(+) [RHEA:25888]

Not placed at a step:
Other members. Genes: CWE14_06445 (A0A432WKB9)
